A KEGG organism pathway
Organism: Bos mutus (wild yak) (Eukaryotes > Animals > Mammals > Artiodactyla)
Projected from a reference pathway through KEGG orthologs, so not all of it need apply to this organism.

Interactions and regulation (reference wiring, genes placed by orthology):
- Key: -> activation, -| inhibition, => induced expression, =| repressed expression, --- binding, -+- dissociation, ..> indirect effect, -/- lost interaction, ... state change.
- Ethanol -| GRIN1 group (GRIN1, GRIN2A, GRIN2B, GRIN2C, GRIN2D, GRIN3A, GRIN3B)
- HDAC1 group (HDAC1, HDAC2, HDAC3, HDAC5, HDAC4, HDAC6, HDAC7, HDAC8, HDAC9, HDAC10, HDAC11) --- the complex of H2AL3 group (H2AL3, H2AZ2, MACROH2A2, H2AZ1, H2AC21, H2AC25, H2AJ, MACROH2A1, H2AX, H2AB1, H2AC19, 102267991 [H2A], 102270543 [H2A], 102271094 [H2A], 102276344 [H2A], 102276633 [H2A], 102276640 [H2A], 102278043 [H2A], 102280122 [H2A], 102280777 [H2A], 102281784 [H2A], 102284125 [H2A], 102284755 [H2A], 102285798 [H2A], 106700510 [H2A], 106700688 [H2A], 106701392 [H2A]) + H2BC12 group (H2BC12, H2BC21, H2BC26, H2BK1, 102264396 [H2B], 102264829 [H2B], 102265252 [H2B], 102265280 [H2B], 102266324 [H2B], 102267160 [H2B], 102268723 [H2B], 102270243 [H2B], 102270547 [H2B], 102270696 [H2B], 102270710 [H2B], 102270805 [H2B], 102270856 [H2B], 102271042 [H2B], 102273005 [H2B], 102275136 [H2B], 102275563 [H2B], 102276058 [H2B], 102276351 [H2B], 102276782 [H2B], 102277056 [H2B], 102277470 [H2B], 102278241 [H2B], 102278316 [H2B], 102278875 [H2B], 102279335 [H2B], 102279439 [H2B], 102279627 [H2B], 102280469 [H2B], 102280785 [H2B], 102280848 [H2B], 102282517 [H2B], 102283571 [H2B], 102283852 [H2B], 102283859 [H2B], 102284118 [H2B], 102284155 [H2B], 102285179 [H2B], 102285279 [H2B], 102285507 [H2B], 102286916 [H2B], 102287247 [H2B], 102287433 [H2B], 102288345 [H2B], 106700675 [H2B], 106700742 [H2B], 106700873 [H2B], 106701130 [H2B], 106701365 [H2B], 106701387 [H2B], 106701478 [H2B], 106701678 [H2B], 106701734 [H2B], 138988012 [H2B], 138988605 [H2B], 138989194 [H2B], 138990497 [H2B], 138991671 [H2B])
- HAT1 --- the complex of 102265229 [H4] group (102265229 [H4], 102266428 [H4], 102266552 [H4], 102268783 [H4], 102270329 [H4], 102274007 [H4], 102274943 [H4], 102275363 [H4], 102276664 [H4], 102277538 [H4], 102282010 [H4], 102287406 [H4]) + H3-3B group (H3-3B, H3-3A, H3C15, H3C1, H3-4, 102265544 [H3], 102268079 [H3], 102269751 [H3], 102274318 [H3], 102275786 [H3], 102276627 [H3], 102278872 [H3], 102280563 [H3], 102283658 [H3], 102286562 [H3], 138984887 [H3])
- Dopamine -> DRD2; DRD1
- DRD2 -> GNAI1 group (GNAI1, GNAI2, GNAI3, GNAO1, GNB1, GNB2, GNB3, GNB4, GNB5, GNG2, GNG3, GNG4, GNG5, GNG7, GNG8, GNG10, GNG11, GNG14, GNG12, GNG13, GNGT1, GNGT2, 102269855 [GNG5])
- GNAI1 group -> ADCY5
- ADCY5 -> 3',5'-Cyclic AMP
- 3',5'-Cyclic AMP -> PRKACB/PRKACA
- PRKACB/PRKACA -> CREB1 group (CREB1, ATF2, ATF4, CREB3L2, CREB3L1, CREB3L3, CREB3, CREB3L4, CREB5, ATF6B) (phosphorylation)
- CREB1 group => CRH; NPY; BDNF
- BDNF -> NTRK2
- DRD1 -> 102266153 [GNAS]/102286123 [GNAS]
- 102266153 [GNAS]/102286123 [GNAS] -> ADCY5
- Ethanol -| SLC29A3/SLC29A1/SLC29A2
- Adenosine -> ADORA2A/ADORA2B
- ADORA2A/ADORA2B -> 102266153 [GNAS]/102286123 [GNAS]
- SOS2/SOS1 -> HRAS group (HRAS, KRAS, NRAS, 102278591 [HRAS])
- HRAS group -> ARAF/BRAF/RAF1
- ARAF/BRAF/RAF1 -> MAP2K1 (phosphorylation)
- MAP2K1 -> MAPK3/MAPK1 (phosphorylation)
- MAPK3/MAPK1 => PDYN (indirect effect)
- CALM2 group (CALM2, CALML3, CALM1, CALM3, CALML4, CALML6, 102265605 [CALM], 102266295 [CALM], 102271961 [CALM], 102280361 [CALM], 102287375 [CALM]) -> CAMKK1/CAMKK2; HRAS group
- MAPK3/MAPK1 -> CREB1 group (indirect effect)
- CREB1 group => FOSB
- CAMKK1/CAMKK2 -> CAMK4
- CAMK4 -> CREB1 group (phosphorylation)
- PKIA -| PRKACB/PRKACA
- PRKACB/PRKACA -> PPP1R1B; GRIN1 group (phosphorylation)
- PPP1R1B -| PPP1CB/PPP1CA/PPP1CC
- PPP1CB/PPP1CA/PPP1CC -| GRIN1 group (dephosphorylation)

Genes:
- MAOA (102278212): monoamine oxidase A [K00274; EC 1.4.3.4]
- MAOB (102278499): monoamine oxidase B [K00274; EC 1.4.3.4]
- TH (102274970): tyrosine hydroxylase [K00501; EC 1.14.16.2]
- CAMKK1 (102278099): calcium/calmodulin dependent protein kinase kinase 1 [K00908; EC 2.7.11.17]
- DDC (102287020): dopa decarboxylase [K01593; EC 4.1.1.28, 4.1.1.105]
- 102265605: calmodulin-alpha [K02183]
- 102266295: calmodulin [K02183]
- CALM2 (102268061): calmodulin-2 isoform X2 [K02183]
- CALML3 (102269657): calmodulin-like protein 3 [K02183]
- 102271961: calmodulin-2/4-like [K02183]
- 102280361: calmodulin-alpha [K02183]
- CALM1 (102281667): calmodulin-1 isoform X1 [K02183]
- CALM3 (102282476): calmodulin-3 [K02183]
- CALML4 (102284406): calmodulin-like protein 4 [K02183]
- CALML6 (102285968): LOW QUALITY PROTEIN: calmodulin-like protein 6 [K02183]
- 102287375: calmodulin [K02183]
- HRAS (102277011): GTPase HRas isoform X1 [K02833]
- 102278591: GTPase HRas [K02833]
- SOS2 (102277585): son of sevenless homolog 2 [K03099]
- SOS1 (102286943): son of sevenless homolog 1 isoform X1 [K03099]
- DRD1 (102277347): D(1A) dopamine receptor [K04144]
- DRD2 (102271086): D(2) dopamine receptor isoform X1 [K04145]
- ADORA2A (102275057): adenosine receptor A2a [K04266]
- ADORA2B (102268290): adenosine receptor A2b [K04267]
- PRKACB (102269124): cAMP-dependent protein kinase catalytic subunit beta isoform X1 [K04345; EC 2.7.11.11]
- PRKACA (102281757): LOW QUALITY PROTEIN: cAMP-dependent protein kinase catalytic subunit alpha [K04345; EC 2.7.11.11]
- GNG14 (102271265): guanine nucleotide-binding protein G(I)/G(S)/G(O) subunit gamma-7 [K04347]
- GNG12 (102287427): guanine nucleotide-binding protein G(I)/G(S)/G(O) subunit gamma-12 [K04347]
- BDNF (102279714): neurotrophic factor BDNF precursor form isoform X2 [K04355]
- NTRK2 (102269089): BDNF/NT-3 growth factors receptor isoform X1 [K04360; EC 2.7.10.1]
- GRB2 (102286241): growth factor receptor-bound protein 2 [K04364]
- BRAF (102278631): serine/threonine-protein kinase B-raf isoform X1 [K04365; EC 2.7.11.1]
- RAF1 (102288216): RAF proto-oncogene serine/threonine-protein kinase isoform X1 [K04366; EC 2.7.11.1]
- MAP2K1 (102280670): dual specificity mitogen-activated protein kinase kinase 1 isoform X1 [K04368; EC 2.7.12.2]
- MAPK3 (102272368): mitogen-activated protein kinase 3 [K04371; EC 2.7.11.24]
- MAPK1 (102284931): mitogen-activated protein kinase 1 [K04371; EC 2.7.11.24]
- ATF4 (102267423): cyclic AMP-dependent transcription factor ATF-4 [K04374]
- ATF2 (102283891): cyclic AMP-dependent transcription factor ATF-2 isoform X1 [K04450]
- GNAO1 (102280695): G protein subunit alpha o1 [K04534]
- GNB1 (102270539): guanine nucleotide-binding protein G(I)/G(S)/G(T) subunit beta-1 [K04536]
- GNB2 (102272842): guanine nucleotide-binding protein G(I)/G(S)/G(T) subunit beta-2 [K04537]
- GNB4 (102275603): guanine nucleotide-binding protein subunit beta-4 [K04538]
- GNB5 (102273730): guanine nucleotide-binding protein subunit beta-5 [K04539]
- GNG3 (102271562): guanine nucleotide-binding protein G(I)/G(S)/G(O) subunit gamma-3 [K04540]
- GNG4 (102279686): guanine nucleotide-binding protein G(I)/G(S)/G(O) subunit gamma-4 [K04541]
- GNG5 (102266890): guanine nucleotide-binding protein G(I)/G(S)/G(O) subunit gamma-5 [K04542]
- 102269855: guanine nucleotide-binding protein G(I)/G(S)/G(O) subunit gamma-5 [K04542]
- GNG7 (102266700): guanine nucleotide-binding protein G(I)/G(S)/G(O) subunit gamma-7 [K04543]
- GNG8 (106701100): guanine nucleotide-binding protein G(I)/G(S)/G(O) subunit gamma-8 [K04544]
- GNG10 (106701364): guanine nucleotide-binding protein G(I)/G(S)/G(O) subunit gamma-10 [K04545]
- GNG11 (102266636): guanine nucleotide-binding protein G(I)/G(S)/G(O) subunit gamma-11 [K04546]
- GNG13 (102287565): guanine nucleotide-binding protein G(I)/G(S)/G(O) subunit gamma-13 [K04547]
- GNGT1 (102266141): guanine nucleotide-binding protein G(T) subunit gamma-T1 isoform X1 [K04548]
- GNGT2 (102270926): guanine nucleotide-binding protein G(I)/G(S)/G(O) subunit gamma-T2 [K04549]
- GNAI1 (102273920): G protein subunit alpha i1 [K04630]
- GNAI2 (102274651): G protein subunit alpha i2 [K04630]
- GNAI3 (102285228): G protein subunit alpha i3 [K04630]
- 102266153: guanine nucleotide-binding protein G(s) subunit alpha isoforms XLas [K04632]
- 102286123: neuroendocrine secretory protein 55 [K04632]
- SLC6A3 (102268138): solute carrier family 6 member 3 [K05036]
- GRIN1 (102276953): glutamate receptor ionotropic, NMDA 1 isoform X1 [K05208]
- GRIN2A (102283831): glutamate receptor ionotropic, NMDA 2A isoform X1 [K05209]
- GRIN2B (102273574): glutamate receptor ionotropic, NMDA 2B [K05210]
- GRIN2C (102272710): LOW QUALITY PROTEIN: glutamate receptor ionotropic, NMDA 2C [K05211]
- GRIN2D (102266852): glutamate receptor ionotropic, NMDA 2D [K05212]
- GRIN3A (102278016): glutamate receptor ionotropic, NMDA 3A [K05213]
- GRIN3B (102284948): LOW QUALITY PROTEIN: glutamate receptor ionotropic, NMDA 3B [K05214]
- NPY (102275352): pro-neuropeptide Y [K05232]
- CRH (102273696): corticotropin releasing hormone [K05256]
- CAMK4 (102264521): calcium/calmodulin-dependent protein kinase type IV isoform X1 [K05869; EC 2.7.11.17]
- CREB1 (102281756): cyclic AMP-responsive element-binding protein 1 isoform X1 [K05870]
- HDAC1 (102265183): histone deacetylase 1 isoform X1 [K06067; EC 3.5.1.98]
- HDAC2 (102279602): histone deacetylase 2 [K06067; EC 3.5.1.98]
- PPP1CB (102266876): serine/threonine-protein phosphatase PP1-beta catalytic subunit [K06269; EC 3.1.3.16]
- PPP1CA (102270793): serine/threonine-protein phosphatase PP1-alpha catalytic subunit [K06269; EC 3.1.3.16]
- PPP1CC (102275429): serine/threonine-protein phosphatase PP1-gamma catalytic subunit [K06269; EC 3.1.3.16]
- SHC1 (102265814): SHC-transforming protein 1 isoform X3 [K06279]
- CAMKK2 (102275357): calcium/calmodulin dependent protein kinase kinase 2 [K07359; EC 2.7.11.17]
- GNB3 (102281665): guanine nucleotide-binding protein G(I)/G(S)/G(T) subunit beta-3 isoform X3 [K07825]
- GNG2 (102266170): guanine nucleotide-binding protein G(I)/G(S)/G(O) subunit gamma-2 [K07826]
- KRAS (102286500): GTPase KRas isoform X1 [K07827]
- NRAS (102269203): GTPase NRas [K07828]
- ADCY5 (102276460): adenylate cyclase type 5 [K08045; EC 4.6.1.1]
- SLC18A2 (102271632): solute carrier family 18 member A2 [K08155]
- SLC18A1 (102274678): chromaffin granule amine transporter [K08155]
- ARAF (102285079): serine/threonine-protein kinase A-Raf isoform X2 [K08845; EC 2.7.11.1]
- FOSB (102280223): protein FosB [K09029]
- CREB5 (102275204): cyclic AMP-responsive element-binding protein 5 isoform X1 [K09047]
- CREB3L2 (102264680): cyclic AMP-responsive element-binding protein 3-like protein 2 isoform X2 [K09048]
- CREB3L1 (102268154): cyclic AMP-responsive element-binding protein 3-like protein 1 [K09048]
- CREB3L3 (102271999): cyclic AMP-responsive element-binding protein 3-like protein 3 isoform X1 [K09048]
- CREB3 (102277321): cyclic AMP-responsive element-binding protein 3 [K09048]
- CREB3L4 (102281505): cyclic AMP-responsive element-binding protein 3-like protein 4 isoform X1 [K09048]
- ATF6B (102288212): cyclic AMP-dependent transcription factor ATF-6 beta isoform X4 [K09049]
- H2AL3 (102264563): histone H2A-Bbd type 1 [K11251]
- H2AZ2 (102267674): histone H2A.V [K11251]
- 102267991: histone H2A type 1-H [K11251]
- MACROH2A2 (102268089): core histone macro-H2A.2 [K11251]
- H2AZ1 (102269063): histone H2A.Z [K11251]
- 102270543: histone H2A-Bbd type 1 [K11251]
- 102271094: histone H2A type 1 [K11251]
- 102276344: histone H2A type 1 [K11251]
- 102276633: histone H2A type 1 [K11251]
- 102276640: histone H2A type 2-C [K11251]
- H2AC21 (102276911): histone H2A type 2-B [K11251]
- 102278043: histone H2A type 1 [K11251]
- 102280122: histone H2A type 3 [K11251]
- H2AC25 (102280294): histone H2A type 3 [K11251]
- 102280777: histone H2A type 1-like [K11251]
- 102281784: histone H2A type 2-C [K11251]
- 102284125: histone H2A type 1-A [K11251]
- 102284755: histone H2A-Bbd type 2/3 [K11251]
- H2AJ (102285000): histone H2A.J [K11251]
- MACROH2A1 (102285695): core histone macro-H2A.1 [K11251]
- 102285798: histone H2A type 1 [K11251]
- 106700510: histone H2A type 1-D [K11251]
- 106700688: histone H2A type 1 [K11251]
- H2AX (106700897): histone H2AX [K11251]
- H2AB1 (106701017): histone H2A-Bbd type 2/3 [K11251]
- 106701392: histone H2A type 2-A-like [K11251]
- H2AC19 (138987195): histone H2A type 2-A [K11251]
- 102264396: histone H2B type 2-E [K11252]
- 102264829: histone H2B type 1 [K11252]
- 102265252: histone H2B type 2-E-like [K11252]
- 102265280: histone H2B type 1-F/J/L [K11252]
- 102266324: histone H2B type 1 [K11252]
- 102267160: histone H2B type 1-J [K11252]
- H2BC12 (102267713): histone H2B type 1-K [K11252]
- 102268723: histone H2B type 2-E-like [K11252]
- 102270243: uncharacterized LOC102270243 [K11252]
- 102270547: histone H2B type 2-E-like [K11252]
- 102270696: histone H2B type 2-E [K11252]
- 102270710: late histone H2B.L4-like [K11252]
- 102270805: histone H2B type 1-N [K11252]
- 102270856: histone H2B 1/2 [K11252]
- 102271042: late histone H2B.L4 [K11252]
- 102273005: histone H2B type 2-E [K11252]
- 102275136: histone H2B type 2-E [K11252]
- 102275563: histone H2B type 2-E [K11252]
- 102276058: histone H2B type 1 [K11252]
- 102276351: histone H2B type 1 [K11252]
- 102276782: late histone H2B.L4 [K11252]
- 102277056: histone H2B type 1-H [K11252]
- 102277470: histone H2B type 1 [K11252]
- 102278241: histone H2B type 1-N-like [K11252]
- 102278316: histone H2B type 1 [K11252]
- H2BC21 (102278771): histone H2B type 2-E [K11252]
- 102278875: histone H2B type 1-M [K11252]
- 102279335: histone H2B type 1 [K11252]
- 102279439: histone H2B type 1 [K11252]
- 102279627: histone H2B type 1 [K11252]
- 102280469: histone H2B type 2-F [K11252]
- H2BC26 (102280572): histone H2B type 3-B [K11252]
- 102280785: histone H2B type 1-N [K11252]
- 102280848: histone H2B type 1-B [K11252]
- 102282517: histone H2B subacrosomal variant [K11252]
- 102283571: histone H2B type 1-A [K11252]
- 102283852: histone H2B type 1-A [K11252]
- 102283859: histone H2B type 1-B-like [K11252]
- 102284118: histone H2B type 1 [K11252]
- 102284155: histone H2B type 1-L [K11252]
- 102285179: histone H2B type 1 [K11252]
- 102285279: putative histone H2B type 2-D [K11252]
- 102285507: histone H2B type 1 [K11252]
- 102286916: histone H2B type 1 [K11252]
- 102287247: late histone H2B.L4 [K11252]
- 102287433: histone H2B type 1-A [K11252]
- 102288345: histone H2B type 1 [K11252]
- 106700675: histone H2B type 1-like [K11252]
- 106700742: histone H2B type 1-N-like [K11252]
- 106700873: histone H2B type 2-E-like [K11252]
- 106701130: histone H2B type 1-like [K11252]
- 106701365: histone H2B type 1-like [K11252]
- 106701387: histone H2B type 2-E-like [K11252]
- 106701478: histone H2B type 1-N-like [K11252]
- 106701678: histone H2B-like [K11252]
- 106701734: histone H2B type 1-A [K11252]
- H2BK1 (138987578): histone H2B type 2-K1 [K11252]
- 138988012: histone H2B type 1-K-like [K11252]
- 138988605: histone H2B type 1-C/E/F/G/I-like [K11252]
- 138989194: histone H2B type 1-L-like [K11252]
- 138990497: histone H2B type 2-K1-like [K11252]
- 138991671: histone H2B type 1-H-like [K11252]
- H3-3B (102265286): H3 histone, family 3B [K11253]
- 102265544: histone H3.3C [K11253]
- 102268079: histone H3.3 [K11253]
- 102269751: histone H3.3 [K11253]
- H3-3A (102271944): histone H3.3 [K11253]
- 102274318: histone H3.3 [K11253]
- 102275786: histone H3.1 [K11253]
- 102276627: histone H3.3-like [K11253]
- 102278872: histone H3.3 [K11253]
- H3C15 (102279049): histone H3 [K11253]
- H3C1 (102280001): histone H3.1 [K11253]
- H3-4 (102280012): histone H3.1 [K11253]
- 102280563: uncharacterized LOC102280563 [K11253]
- 102283658: histone H3.3 [K11253]
- 102286562: histone H3.3C-like [K11253]
- 138984887: histone H3.1 [K11253]
- 102265229: histone H4 [K11254]
- 102266428: histone H4-like [K11254]
- 102266552: histone H4-like [K11254]
- 102268783: histone H4-like [K11254]
- 102270329: histone H4 [K11254]
- 102274007: histone H4 [K11254]
- 102274943: histone H4 [K11254]
- 102275363: histone H4 [K11254]
- 102276664: histone H4-like [K11254]
- 102277538: histone H4-like [K11254]
- 102282010: histone H4 [K11254]
- 102287406: histone H4-like [K11254]
- HAT1 (102266696): histone acetyltransferase 1 [K11303; EC 2.3.1.48]
- HDAC3 (102265865): histone deacetylase 3 [K11404; EC 3.5.1.98]
- HDAC8 (102270486): histone deacetylase 8 isoform X1 [K11405; EC 3.5.1.98]
- HDAC5 (102271862): histone deacetylase 5 [K11406; EC 3.5.1.98]
- HDAC4 (102282588): histone deacetylase 4 [K11406; EC 3.5.1.98]
- HDAC6 (102270629): histone deacetylase 6 [K11407; EC 3.5.1.98]
- HDAC7 (102282865): histone deacetylase 7 [K11408; EC 3.5.1.98]
- HDAC9 (102277833): histone deacetylase 9 [K11409; EC 3.5.1.98]
- HDAC11 (102279281): histone deacetylase 11 [K11418; EC 3.5.1.98]
- SLC29A3 (102275008): solute carrier family 29 member 3 [K15014]
- SLC29A1 (102277787): solute carrier family 29 member 1 (Augustine blood group) [K15014]
- SLC29A2 (102278356): solute carrier family 29 member 2 [K15014]
- PPP1R1B (102266182): protein phosphatase 1 regulatory inhibitor subunit 1B [K15494]
- PDYN (102284537): prodynorphin [K15840]
- PKIA (102287818): cAMP-dependent protein kinase inhibitor alpha [K15985]
- SHC2 (102281047): SHC-transforming protein 2 [K17447]
- SHC3 (102268950): SHC-transforming protein 3 [K17448]
- SHC4 (102284488): SHC-transforming protein 4 isoform X1 [K17449]
- HDAC10 (102282763): histone deacetylase 10 [K18671; EC 3.5.1.98]

This pathway is Alcoholism - Bos mutus (wild yak).
KEGG pathway bom05034
Class: Human Diseases > Substance dependence
